DTTP biosynthesis in Panthera tigris altaica

Class: Pyrimidine metabolism. Proteins placed by automatic annotation (unreviewed entries).

Other members. Genes: TYMS (A0A8C9KGM5)
